Phosphonate and phosphinate metabolism - Macrosteles quadrilineatus (aster leafhopper)
KEGG pathway mqu00440
Organism: Macrosteles quadrilineatus (aster leafhopper) (Eukaryotes > Animals > Insects > other Insecta)
Genes are placed on KEGG's reference pathway by orthology. The organism may not use every step.
Class: Metabolism > Metabolism of other amino acids

Natural products containing carbon-phosphorous bonds, so-called C-P compounds, are derivatives of phosphonate and phosphinate with substitution of alkyl group for hydrogen of phosphorus-hydrogen bonds. C-P compounds have been found in many organisms, but only protists and bacteria, mostly Actinobacteria, have biosynthetic capacity. A common reaction in the biosynthetic pathway is C-P bond forming reaction from phosphoenolpyruvate (PEP) to phosphonopyruvate (PnPy) catalyzed by PEP phosphomutase. 2-Aminoethylphosphonate (AEP) is the most abundant C-P compound in the natural world. AEP derivatives include phosphonoprotein, phosphonoglycan, and phosphonolipid. Other known C-P compounds are bioactive substances used in medicine (antibiotics) and agriculture (herbicide) such as fosfomycin, FR-33289, rhizocticin, and bialaphos.

Reactions:
  2-Aminoethylphosphonate => CMP-2-aminoethylphosphonate. CTP + 2-Aminoethylphosphonate <=> Diphosphate + CMP-2-aminoethylphosphonate (R04247, EC 2.7.7.14). Catalysed by ethanolamine-phosphate cytidylyltransferase: Pect (128991280).
  CMP-2-aminoethylphosphonate => Diacylglyceryl-2-aminoethylphosphonate. CMP-2-aminoethylphosphonate + 1,2-Diacyl-sn-glycerol <=> CMP + Diacylglyceryl-2-aminoethylphosphonate (R04920, EC 2.7.8.1). Catalysed by ethanolaminephosphotransferase: bbc (128991158), 128994113, 129005491.
  N-Trimethyl-2-aminoethylphosphonate => CMP-N-trimethyl-2-aminoethylphosphonate. CTP + N-Trimethyl-2-aminoethylphosphonate <=> Diphosphate + CMP-N-trimethyl-2-aminoethylphosphonate (R02590, EC 2.7.7.15). Catalysed by choline-phosphate cytidylyltransferase: 128992630.
